EMBL GEMs Lentibacillus persicus DSM 22530: Glycerolipid metabolism
Organism: Lentibacillus persicus DSM 22530
3 reactions and 6 genes.
The model file names no subsystems; reactions are grouped by the subsystem or pathway that their identifiers have in BiGG, VMH, KEGG or MetaCyc, so a group may be only a fragment of its pathway.

1. Alcohol dehydrogenase  glycerol  NADP (ALCD19y), EC 1.1.1.72
   D-Glyceraldehyde + H+ + NADPH → Glycerol + NADP+  (cytosol)
   Genes: WP_090080751.1 or WP_090085329.1

2. Dihydroxyacetone kinase (DHAK), EC 2.7.1.29
   ATP + Dihydroxyacetone → ADP + Dihydroxyacetone phosphate + H+  (cytosol)
   Genes: WP_090085865.1

3. D-Glyceraldehyde dehydrogenase (GLYALDDr), EC 1.2.1.3
   D-Glyceraldehyde + H2O + NAD+ → (R)-Glycerate + 2 H+ + NADH  (cytosol)
   Genes: WP_090080305.1 or WP_090080773.1 or WP_090085035.1

Genes: WP_090080751.1, WP_090085329.1, WP_090085865.1, WP_090080305.1, WP_090080773.1, WP_090085035.1